Folate Metabolism in Crinalium epipsammum PCC 9333
Subsystem of EMBL GEMs Crinalium epipsammum PCC 9333, a genome-scale metabolic model of Crinalium epipsammum PCC 9333. It holds 10 reactions and 9 genes.
The model file names no subsystems; reactions are grouped by the subsystem or pathway that their identifiers have in BiGG, VMH, KEGG or MetaCyc, so a group may be only a fragment of its pathway.

1. Glycolaldehyde dehydrogenase (GCALDD), EC 1.2.1.21
   Glycolaldehyde + H2O + NAD+ → Glycolate + 2 H+ + NADH  (cytosol)
   Genes: WP_015203433.1

2. Glycine Cleavage System (GLYCL), EC 2.1.2.10
   Glycine + NAD+ + 5,6,7,8-Tetrahydrofolate → CO2 + 5,10-Methylenetetrahydrofolate + NADH + Ammonium  (cytosol)
   Genes: WP_015202967.1 and WP_015202968.1 and WP_015202969.1 and WP_015204501.1

3. Methylenetetrahydrofolate dehydrogenase (NADP) (MTHFD), EC 1.5.1.5
   5,10-Methylenetetrahydrofolate + NADP+ ⇌ 5,10-Methenyltetrahydrofolate + NADPH  (cytosol)
   Genes: WP_041226009.1

4. Methenyltetrahydrofolate cyclohydrolase (MTHFC), EC 3.5.4.9
   H2O + 5,10-Methenyltetrahydrofolate ⇌ 10-Formyltetrahydrofolate + H+  (cytosol)
   Genes: WP_041226009.1

5. Tetrahydrofolate aminomethyltransferase (THFAT), EC 2.1.2.10
   H2O + 5,10-Methenyltetrahydrofolate → 5-Formyltetrahydrofolate + H+  (cytosol)

6. Aminomethyltransferase (FOMETRi), EC 2.1.2.10
   5-Formyltetrahydrofolate + H+ → H2O + 5,10-Methenyltetrahydrofolate  (cytosol)
   Genes: WP_015201266.1 or WP_015202969.1

7. 5 formethyltetrahydrofolate cyclo ligase (FTHFCL), EC 6.3.3.2
   5-Formyltetrahydrofolate + ATP → ADP + 5,10-Methenyltetrahydrofolate + Phosphate  (cytosol)
   Genes: WP_015201266.1

8. 5 10 methylenetetrahydrofolatereductase  NADPH (MTHFR3), EC 1.5.1.20
   2 H+ + 5,10-Methylenetetrahydrofolate + NADPH → 5-Methyltetrahydrofolate + NADP+  (cytosol)
   Genes: WP_015204130.1

9. 2-amino-4-hydroxy-6-hydroxymethyldihydropteridine diphosphokinase (HPPK)
   ATP + 2 Amino 4 hydroxy 6 hydroxymethyl 7 8 dihydropteridine → AMP + H+ + 2 Amino 4 hydroxy 6 hydroxymethyl 7 8 dihydropteridine diphosphate  (cytosol)
   Genes: WP_015203977.1

10. Dihydropteroate synthase (FOLD3), EC 2.5.1.15
   4-Aminobenzoate + 2 Amino 4 hydroxy 6 hydroxymethyl 7 8 dihydropteridine diphosphate → Dihydropteroate + Diphosphate  (cytosol)
   Genes: WP_015203977.1

Genes: WP_015203977.1, WP_015201266.1, WP_015202969.1, WP_015203433.1, WP_015202967.1, WP_015202968.1, WP_015204501.1, WP_041226009.1, WP_015204130.1